Proline degradation in Tuwongella immobilis

Genome GCF_901538355.1 (Planctomycetota); 2 of 2 orthologous groups present.

- AdhE, Succinate-semialdehyde dehydrogenase (COG1012; EC 1.2.1.16): GMBLW1_RS00495 (WP_232055877.1, 483 aa), GMBLW1_RS13890 (WP_162658444.1, 506 aa), GMBLW1_RS16630 (WP_162659065.1, 1009 aa), GMBLW1_RS19695 (WP_162659617.1, 500 aa), GMBLW1_RS20275 (WP_162659716.1, 479 aa)
  (1) succinate semialdehyde + NADP(+) + H2O = succinate + NADPH + 2 H(+). (2) succinate semialdehyde + NAD(+) + H2O = succinate + NADH + 2 H(+)
- PutA, Proline dehydrogenase (COG0506; EC 1.5.5.2): GMBLW1_RS16630 (WP_162659065.1, 1009 aa)
  L-proline + a quinone = (S)-1-pyrroline-5-carboxylate + a quinol + H(+)
